One subsystem of KBase model GCF_000520015.2, a genome-scale metabolic model of Chania multitudinisentens RB-25: 9 reactions and 7 genes.
The model file names no subsystems; reactions are grouped by the subsystem or pathway that their identifiers have in BiGG, VMH, KEGG or MetaCyc, so a group may be only a fragment of its pathway.

- L-2-Amino-6-oxopimelate → H2O + H+ + tetrahydrodipicolinate in the cytosol. rxn03012 (EC 3.5.99.-), no gene assigned. KEGG R04336.
- H2O + Succinyl-CoA + tetrahydrodipicolinate ⇌ CoA + N-Succinyl-L-2-amino-6-oxopimelate in the cytosol. Succinyl-CoA:2,3,4,5-tetrahydropyridine-2,6-dicarboxylate N-succinyltransferase (EC 2.3.1.117), encoded by Z042_RS09860. KEGG R04365.
- 2-Oxoglutarate + N-Succinyl-L-2,6-diaminopimelate ⇌ L-Glutamate + N-Succinyl-L-2-amino-6-oxopimelate in the cytosol. N-Succinyl-L-2,6-diaminoheptanedioate:2-oxoglutarate amino-transferase (EC 2.6.1.17), encoded by Z042_RS05855. KEGG R04475.
- H2O + N-Succinyl-L-2,6-diaminopimelate ⇌ Succinate + LL-2,6-Diaminopimelate in the cytosol. N-Succinyl-LL-2,6-diaminoheptanedioate amidohydrolase (EC 3.5.1.18), encoded by Z042_RS11215. KEGG R02734.
- LL-2,6-Diaminopimelate ⇌ meso-2,6-Diaminopimelate in the cytosol. LL-2,6-Diaminoheptanedioate 2-epimerase (EC 5.1.1.7), encoded by Z042_RS03080. KEGG R02735.
- ATP + meso-2,6-Diaminopimelate + UDP-N-acetylmuramoyl-L-alanyl-D-glutamate → ADP + Phosphate + H+ + UDP-N-acetylmuramoyl-L-alanyl-D-gamma-glutamyl-meso-2-6-diaminopimelate in the cytosol. UDP-N-acetylmuramoyl-L-alanyl-D-glutamate:(L)-meso-2,6-diaminoheptanedioate gamma-ligase (ADP-forming) (EC 6.3.2.13), encoded by Z042_RS23065. KEGG R02788.
- ATP + Ala-Ala + UDP-N-acetylmuramoyl-L-alanyl-D-gamma-glutamyl-meso-2-6-diaminopimelate → ADP + Phosphate + H+ + UDP-N-acetylmuramoyl-L-alanyl-D-glutamyl-6-carboxy-L-lysyl-D-alanyl- D-alanine in the cytosol. UDP-N-acetylmuramoyl-L-alanyl-D-glutamyl-meso-2,6-diaminoheptanedioate:D-alanyl-D-alanine ligase(ADP-forming) (EC 6.3.2.10, 6.3.2.15), no gene assigned. KEGG R04617.
- H+ + meso-2,6-Diaminopimelate → CO2 + L-Lysine in the cytosol. meso-2,6-diaminoheptanedioate carboxy-lyase (L-lysine-forming) (EC 4.1.1.20), encoded by Z042_RS09605 and Z042_RS14585. KEGG R00451.
- NADPH + H+ + Dihydrodipicolinate → NADP + tetrahydrodipicolinate in the cytosol. 2,3,4,5-Tetrahydrodipicolinate:NADP+ oxidoreductase (EC 1.3.1.26), no gene assigned. KEGG R04199.

Genes: Z042_RS03080, Z042_RS23065, Z042_RS09605, Z042_RS14585, Z042_RS05855, Z042_RS09860, Z042_RS11215

Subsystem: Lysine biosynthesis